Organism: Volvox carteri f. nagariensis. Proteins placed by automatic annotation (unreviewed entries).

Member: biotin carboxylase (EC 6.3.4.14). Genes: pyc1 (VOLCADRAFT_102707, D8THK5)
  N(6)-biotinyl-L-lysyl-[protein] + hydrogencarbonate + ATP = N(6)-carboxybiotinyl-L-lysyl-[protein] + ADP + phosphate + H(+) [RHEA:13501]
Member: phosphoenolpyruvate carboxykinase (ATP) (EC 4.1.1.49). Genes: pck1 (VOLCADRAFT_61316, D8TYH8), pck3 (VOLCADRAFT_81482, D8TYH9), pck4 (VOLCADRAFT_106350, D8U6R4), pck2 (VOLCADRAFT_71551, D8ULY8)
  oxaloacetate + ATP = phosphoenolpyruvate + ADP + CO2 [RHEA:18617]

Pathway: gluconeogenesis (carbohydrate biosynthesis) in Volvox carteri f. nagariensis.
